Central Metabolism in Nocardia nova SH22a
Subsystem of EMBL GEMs Nocardia nova SH22a, a genome-scale metabolic model of Nocardia nova SH22a. It holds 3 reactions and 6 genes.
The model file names no subsystems; reactions are grouped by the subsystem or pathway that their identifiers have in BiGG, VMH, KEGG or MetaCyc, so a group may be only a fragment of its pathway.

1. Isobutyryl-CoA mutase (IBTMr), EC 5.4.99.13
   Butanoyl-CoA ⇌ Isobutyryl-CoA  (cytosol)
   Genes: WP_025350358.1 and WP_025350359.1

2. 3-oxoacid CoA-transferase (Succinyl-CoA: acetoacetate) (OCOAT1), EC 2.8.3.5
   Acetoacetate + Succinyl-CoA → Acetoacetyl-CoA + Succinate  (cytosol)
   Genes: WP_025350464.1 or (WP_038550659.1 and WP_038553792.1)

3. Pyruvate,phosphate dikinase. (PPDK), EC 2.7.9.1
   ATP + Phosphate + Pyruvate → AMP + H+ + Phosphoenolpyruvate + Diphosphate  (cytosol)
   Genes: WP_081769503.1

Genes: WP_025350358.1, WP_025350359.1, WP_025350464.1, WP_038550659.1, WP_038553792.1, WP_081769503.1